A KEGG organism pathway
Organism: Oxyura jamaicensis (ruddy duck) (Eukaryotes > Animals > Birds > Anseriformes)
Genes are placed on KEGG's reference pathway by orthology. The organism may not use every step.
Only part of this genome's gene assignments is listed here.

Interactions and regulation (reference wiring, genes placed by orthology)
  LPAR1 is linked to 1-Acyl-sn-glycerol 3-phosphate (relation type not given).
  LPAR1 activates GNAI2/GNAI1/118178392 [GNAI].
  GNAI2/GNAI1/118178392 [GNAI] activates HRAS/KRAS/NRAS.
  HRAS/KRAS/NRAS activates RAF1.
  RAF1 activates MAP2K1/MAP2K2.
  MAP2K1/MAP2K2 activates MAPK1.
  MAPK1 inhibits GJA1 by phosphorylation.
  GJA1 binds GJA1.
  EGF/PDGFC/PDGFD activates EGFR/PDGFRA/PDGFRB.
  EGFR/PDGFRA/PDGFRB activates GRB2 and SRC.
  GRB2 activates SOS1/SOS2.
  SOS1/SOS2 activates HRAS/KRAS/NRAS.
  SRC activates MAP3K2.
  SRC acts indirectly on GJA1.
  CSNK1D activates GJA1 by phosphorylation.
  GJA1 binds 118157612 [TUBA]/118178143 [TUBA] and TUBB group (TUBB, TUBB6, TUBB3, TUBB4B, TUBB1, 118157028 [TUBB]).
  MAPK7 inhibits GJA1 by phosphorylation.
  ADRB1 is linked to L-Noradrenaline (relation type not given).
  ADRB1 activates GNAS.
  GNAS activates ADCY1 group (ADCY1, ADCY2, ADCY3, ADCY5, ADCY7, ADCY8, ADCY9).
  ADCY1 group is linked to PRKACB via 3',5'-Cyclic AMP.
  PRKACB acts indirectly on GJA1.
  CDK1 inhibits GJA1 by phosphorylation.
  DRD1 is linked to Dopamine (relation type not given).
  DRD1 activates GNAS.
  DRD2 is linked to Dopamine (relation type not given).
  DRD2 activates GNAI2/GNAI1/118178392 [GNAI].
  GNAI2/GNAI1/118178392 [GNAI] inhibits ADCY1 group.
  HTR2A/HTR2C/HTR2B is linked to Serotonin (relation type not given).
  HTR2A/HTR2C/HTR2B activates 118156017 [GNAQ]/118179114 [GNA11].
  118156017 [GNAQ]/118179114 [GNA11] activates PLCB4/PLCB1/PLCB2.
  PLCB4/PLCB1/PLCB2 is linked to PRKCA/PRKCB via Diacylglycerol.
  PLCB4/PLCB1/PLCB2 is linked to ITPR1/ITPR2 via D-myo-Inositol 1,4,5-trisphosphate.
  PRKCA/PRKCB acts indirectly on GJA1.
  ITPR1/ITPR2 is linked to PRKCA/PRKCB via Calcium cation.
  GRM5 is linked to L-Glutamate (relation type not given).
  GRM5 activates 118156017 [GNAQ]/118179114 [GNA11].
  GUCY1A1 group (GUCY1A1, GUCY1A2, GUCY1B1, 118171662 [GUCY1B]) is linked to PRKG1/PRKG2/118164160 [PRKG2] via 3',5'-Cyclic GMP.
  GUCY1A1 group is linked to Nitric oxide (relation type not given).
  PRKG1/PRKG2/118164160 [PRKG2] acts indirectly on GJA1.

Genes
  CDK1 (118168788): cyclin-dependent kinase 1 [K02087; EC 2.7.11.22, 2.7.11.23]
  PRKCA (118175962): classical protein kinase C alpha type [K02677; EC 2.7.11.13]
  HRAS (118168008): GTPase HRas [K02833]
  SOS1 (118163963): son of sevenless [K03099]
  SOS2 (118167758): son of sevenless [K03099]
  ADRB1 (118169382): adrenergic receptor beta-1 [K04141]
  DRD1 (118174036): dopamine receptor D1 [K04144]
  DRD2 (118178002): dopamine receptor D2 [K04145]
  HTR2A (118165034): 5-hydroxytryptamine receptor 2 [K04157]
  HTR2C (118166366): 5-hydroxytryptamine receptor 2 [K04157]
  HTR2B (118171371): 5-hydroxytryptamine receptor 2 [K04157]
  LPAR1 (118156101): lysophosphatidic acid receptor 1 [K04289]
  PRKACB (118170694): protein kinase A [K04345; EC 2.7.11.11]
  EGF (118166018): epidermal growth factor [K04357]
  EGFR (118161484): epidermal growth factor receptor [K04361; EC 2.7.10.1]
  PDGFRA (118165603): platelet-derived growth factor receptor alpha [K04363; EC 2.7.10.1]
  GRB2 (118175756): growth factor receptor-bound protein 2 [K04364]
  RAF1 (118173461): RAF proto-oncogene serine/threonine-protein kinase [K04366; EC 2.7.11.1]
  MAP2K1 (118172413): mitogen-activated protein kinase kinase 1 [K04368; EC 2.7.12.2]
  MAP2K2 (118155422): mitogen-activated protein kinase kinase 2 [K04369; EC 2.7.12.2]
  MAPK1 (118174807): mitogen-activated protein kinase 1/3 [K04371; EC 2.7.11.24]
  MAP3K2 (118170321): mitogen-activated protein kinase kinase kinase 2 [K04420; EC 2.7.11.25]
  MAPK7 (118159446): mitogen-activated protein kinase 7 [K04464; EC 2.7.11.24]
  GRM5 (118168641): metabotropic glutamate receptor 5 [K04604]
  GNAI2 (118157817): guanine nucleotide-binding protein G(i) subunit alpha [K04630]
  GNAI1 (118171943): guanine nucleotide-binding protein G(i) subunit alpha [K04630]
  118178392: guanine nucleotide-binding protein G(i) subunit alpha [K04630]
  GNAS (118176525): guanine nucleotide-binding protein G(s) subunit alpha [K04632]
  118156017: guanine nucleotide-binding protein G(q) subunit alpha [K04634]
  118179114: guanine nucleotide-binding protein subunit alpha-11 [K04635]
  ITPR1 (118173073): inositol 1,4,5-triphosphate receptor type 1 [K04958]
  ITPR2 (118163971): inositol 1,4,5-triphosphate receptor type 2 [K04959]
  PDGFRB (118173584): platelet-derived growth factor receptor beta [K05089; EC 2.7.10.1]
  PDGFC (118166709): platelet derived growth factor C/D [K05450]
  PDGFD (118167896): platelet derived growth factor C/D [K05450]
  SRC (118176516): tyrosine-protein kinase Src [K05704; EC 2.7.10.2]
  PLCB4 (118163458): phosphatidylinositol phospholipase C, beta [K05858; EC 3.1.4.11]
  PLCB1 (118163460): phosphatidylinositol phospholipase C, beta [K05858; EC 3.1.4.11]
  PLCB2 (118167846): phosphatidylinositol phospholipase C, beta [K05858; EC 3.1.4.11]
  GJA1 (118164234): gap junction alpha-1 protein [K07372]
  118157612: tubulin alpha-5 chain [K07374]
  118178143: tubulin alpha-2 chain [K07374]
  118157028: tubulin beta [K07375]
  TUBB (118158743): tubulin beta [K07375]
  TUBB6 (118162284): tubulin beta [K07375]
  TUBB3 (118172722): tubulin beta [K07375]
  TUBB4B (118175372): tubulin beta [K07375]
  TUBB1 (118176620): tubulin beta [K07375]
  PRKG1 (118169153): cGMP-dependent protein kinase 1 [K07376; EC 2.7.11.12]
  KRAS (118156741): GTPase KRas [K07827]
  NRAS (118178371): GTPase NRas [K07828]
  ADCY1 (118162315): adenylate cyclase 1 [K08041; EC 4.6.1.1]
  ADCY2 (118163157): adenylate cyclase 2 [K08042; EC 4.6.1.1]
  ADCY3 (118164854): adenylate cyclase 3 [K08043; EC 4.6.1.1]
  ADCY5 (118170351): adenylate cyclase 5 [K08045; EC 4.6.1.1]
  ADCY7 (118172481): adenylate cyclase 7 [K08047; EC 4.6.1.1]
  ADCY8 (118161903): adenylate cyclase 8 [K08048; EC 4.6.1.1]
  ADCY9 (118174600): adenylate cyclase 9 [K08049; EC 4.6.1.1]
  CSNK1D (118175850): casein kinase 1, delta [K08959; EC 2.7.11.1]
  GUCY1A1 (118165437): guanylate cyclase soluble subunit alpha [K12318; EC 4.6.1.2]
  GUCY1A2 (118167715): guanylate cyclase soluble subunit alpha [K12318; EC 4.6.1.2]
  GUCY1B1 (118165438): guanylate cyclase soluble subunit beta [K12319; EC 4.6.1.2]
  118171662: guanylate cyclase soluble subunit beta [K12319; EC 4.6.1.2]
  118164160: cGMP-dependent protein kinase 2 [K19477; EC 2.7.11.12]
  PRKG2 (118166754): cGMP-dependent protein kinase 2 [K19477; EC 2.7.11.12]
  PRKCB (118174186): classical protein kinase C beta type [K19662; EC 2.7.11.13]

The pathway described above: Gap junction - Oxyura jamaicensis (ruddy duck)
KEGG pathway oja04540
Class: Cellular Processes > Cellular community - eukaryotes
